Heme biosynthesis in Methanobacterium lacus AL-21

Genome GCF_000191585.1 (Euryarchaeota); 10 of 14 orthologous groups present.

- GlnS, Glutamyl-tRNA synthetase (COG0008; EC 6.1.1.17): METBO_RS04180 (WP_048186520.1, 559 aa)
  tRNA(Glu) + L-glutamate + ATP = L-glutamyl-tRNA(Glu) + AMP + diphosphate
- HemA, Glutamyl-tRNA reductase (COG0373; EC 1.2.1.70): METBO_RS12095 (WP_013646006.1, 408 aa)
  (S)-4-amino-5-oxopentanoate + tRNA(Glu) + NADP(+) = L-glutamyl-tRNA(Glu) + NADPH + H(+)
- HemL, Glutamate-1-semialdehyde aminotransferase (COG0001; EC 5.4.3.8): METBO_RS10535 (WP_013645701.1, 420 aa)
  (S)-4-amino-5-oxopentanoate = 5-aminolevulinate
- HemB, Delta-aminolevulinic acid dehydratase (porphobilinogen synthase) (COG0113; EC 4.2.1.24): METBO_RS05440 (WP_013644679.1, 323 aa)
  2 5-aminolevulinate = porphobilinogen + 2 H2O + H(+)
- HemC, Porphobilinogen deaminase (COG0181; EC 2.5.1.61): METBO_RS11580 (WP_013645906.1, 290 aa)
  4 porphobilinogen + H2O = hydroxymethylbilane + 4 NH4(+)
- HemD, Uroporphyrinogen-III synthase (COG1587; EC 4.2.1.75): METBO_RS10475 (WP_013645688.1, 261 aa)
  hydroxymethylbilane = uroporphyrinogen III + H2O
- HemE, Uroporphyrinogen-III decarboxylase (COG0407; EC 4.1.1.37): METBO_RS05160 (WP_013644623.1, 353 aa)
  uroporphyrinogen III + 4 H(+) = coproporphyrinogen III + 4 CO2
- FldA, Protoporphyrinogen IX dehydrogenase (menaquionone) (COG0716; EC 1.3.5.3): METBO_RS00380 (WP_013643682.1, 167 aa), METBO_RS04625 (WP_013644515.1, 259 aa), METBO_RS04825 (WP_013644554.1, 164 aa), METBO_RS05265 (WP_013644644.1, 155 aa), METBO_RS09495 (WP_013645492.1, 258 aa), METBO_RS11310 (WP_013645853.1, 151 aa)
  protoporphyrinogen IX + 3 a quinone = protoporphyrin IX + 3 a quinol
- HemY, Protoporphyrinogen IX oxidase (COG1232; EC 1.3.3.4): METBO_RS05365 (WP_013644665.1, 537 aa)
  protoporphyrinogen IX + 3 O2 = protoporphyrin IX + 3 H2O2
- CysG2, Siroheme synthase (precorrin-2 oxidase/ferrochelatase domain) (COG1648; EC 1.3.1.76): METBO_RS12090 (WP_013646005.1, 208 aa)
  precorrin-2 + NAD(+) = sirohydrochlorin + NADH + 2 H(+)
Not found in this genome: HemF (COG0408), HemN (COG0635), HemJ (COG1981), HemH (COG0276)
